Mitophagy

Organism: Schizosaccharomyces pombe
Source: Reactome R-SPO-5205647; GO: mitophagy (GO:0000423)

Inferred computationally, by protein orthology, from the curated human pathway; names of forms and residue numbers follow that pathway's proteins.

Part of: Selective autophagy
Sub-pathways:
- Receptor Mediated Mitophagy

PMID: 21179058

Genes (sub-pathways included) (7): SPAC29A4.17c, atg1, atg12, atg5, atg8, cka1, ckb2